Pathway: Fatty acid biosynthesis - Papio anubis (olive baboon)
KEGG pathway panu00061
Organism: Papio anubis (olive baboon) (Eukaryotes > Animals > Mammals > Primates)
Projected from a reference pathway through KEGG orthologs, so not all of it need apply to this organism.
Class: Metabolism > Lipid metabolism

Fatty acid biosynthesis, elongation (module M00083, complete in this genome)
1. Acetyl-[acyl-carrier protein] + Malonyl-[acyl-carrier protein] => Acetoacetyl-[acp]. Acetyl-[acyl-carrier protein] + Malonyl-[acyl-carrier protein] <=> Acetoacetyl-[acp] + CO2 + Acyl-carrier protein (R04355, EC 2.3.1.179, 2.3.1.85). Catalysed by fatty acid synthase, animal type: FASN (101013778); 3-oxoacyl-[acyl-carrier-protein] synthase II: OXSM (101012791).
2. Acetoacetyl-[acp] <=> (3R)-3-Hydroxybutanoyl-[acyl-carrier protein]. (3R)-3-Hydroxybutanoyl-[acyl-carrier protein] + NADP+ <=> Acetoacetyl-[acp] + NADPH + H+ (R04533, EC 2.3.1.85, 1.1.1.-). Catalysed by fatty acid synthase, animal type: FASN; carbonyl reductase 4 / 3-oxoacyl-[acyl-carrier protein] reductase beta subunit: CBR4 (101020557).
3. (3R)-3-Hydroxybutanoyl-[acyl-carrier protein] <=> But-2-enoyl-[acyl-carrier protein]. (3R)-3-Hydroxybutanoyl-[acyl-carrier protein] <=> But-2-enoyl-[acyl-carrier protein] + H2O (R04428, EC 2.3.1.85, 4.2.1.-). Catalysed by fatty acid synthase, animal type: FASN; 3-hydroxyacyl-thioester dehydratase, animal type: HTD2 (103875477).
4. But-2-enoyl-[acyl-carrier protein] <=> Butyryl-[acp]. Butyryl-[acp] + NADP+ <=> But-2-enoyl-[acyl-carrier protein] + NADPH + H+ (R04430, EC 2.3.1.85, 1.3.1.-). Catalysed by fatty acid synthase, animal type: FASN; mitochondrial enoyl-[acyl-carrier protein] reductase / trans-2-enoyl-CoA reductase: MECR (101017534).
5. Butyryl-[acp] + Malonyl-[acyl-carrier protein] => 3-Oxohexanoyl-[acp]. Butyryl-[acp] + Malonyl-[acyl-carrier protein] <=> 3-Oxohexanoyl-[acp] + CO2 + Acyl-carrier protein (R04952, EC 2.3.1.179, 2.3.1.85). Catalysed by fatty acid synthase, animal type: FASN; 3-oxoacyl-[acyl-carrier-protein] synthase II: OXSM.
6. 3-Oxohexanoyl-[acp] <=> (3R)-3-Hydroxyhexanoyl-[acyl-carrier protein]. (3R)-3-Hydroxyhexanoyl-[acyl-carrier protein] + NADP+ <=> 3-Oxohexanoyl-[acp] + NADPH + H+ (R04953, EC 2.3.1.85, 1.1.1.-). Catalysed by fatty acid synthase, animal type: FASN; carbonyl reductase 4 / 3-oxoacyl-[acyl-carrier protein] reductase beta subunit: CBR4.
7. (3R)-3-Hydroxyhexanoyl-[acyl-carrier protein] <=> trans-Hex-2-enoyl-[acp]. (3R)-3-Hydroxyhexanoyl-[acyl-carrier protein] <=> trans-Hex-2-enoyl-[acp] + H2O (R04954, EC 2.3.1.85, 4.2.1.-). Catalysed by fatty acid synthase, animal type: FASN; 3-hydroxyacyl-thioester dehydratase, animal type: HTD2.
8. trans-Hex-2-enoyl-[acp] <=> Hexanoyl-[acp]. Hexanoyl-[acp] + NADP+ <=> trans-Hex-2-enoyl-[acp] + NADPH + H+ (R04956, EC 2.3.1.85, 1.3.1.-). Catalysed by fatty acid synthase, animal type: FASN; mitochondrial enoyl-[acyl-carrier protein] reductase / trans-2-enoyl-CoA reductase: MECR.
9. Hexanoyl-[acp] + Malonyl-[acyl-carrier protein] => 3-Oxooctanoyl-[acp]. Hexanoyl-[acp] + Malonyl-[acyl-carrier protein] <=> 3-Oxooctanoyl-[acp] + CO2 + Acyl-carrier protein (R04957, EC 2.3.1.179, 2.3.1.85). Catalysed by fatty acid synthase, animal type: FASN; 3-oxoacyl-[acyl-carrier-protein] synthase II: OXSM.
10. 3-Oxooctanoyl-[acp] <=> (3R)-3-Hydroxyoctanoyl-[acyl-carrier protein]. (3R)-3-Hydroxyoctanoyl-[acyl-carrier protein] + NADP+ <=> 3-Oxooctanoyl-[acp] + NADPH + H+ (R04536, EC 2.3.1.85, 1.1.1.-). Catalysed by fatty acid synthase, animal type: FASN; carbonyl reductase 4 / 3-oxoacyl-[acyl-carrier protein] reductase beta subunit: CBR4.
11. (3R)-3-Hydroxyoctanoyl-[acyl-carrier protein] <=> trans-Oct-2-enoyl-[acp]. (3R)-3-Hydroxyoctanoyl-[acyl-carrier protein] <=> trans-Oct-2-enoyl-[acp] + H2O (R04537, EC 2.3.1.85, 4.2.1.-). Catalysed by fatty acid synthase, animal type: FASN; 3-hydroxyacyl-thioester dehydratase, animal type: HTD2.
12. trans-Oct-2-enoyl-[acp] <=> Octanoyl-[acp]. Octanoyl-[acp] + NADP+ <=> trans-Oct-2-enoyl-[acp] + NADPH + H+ (R04959, EC 2.3.1.85, 1.3.1.-). Catalysed by fatty acid synthase, animal type: FASN; mitochondrial enoyl-[acyl-carrier protein] reductase / trans-2-enoyl-CoA reductase: MECR.
13. Octanoyl-[acp] + Malonyl-[acyl-carrier protein] => 3-Oxodecanoyl-[acp]. Octanoyl-[acp] + Malonyl-[acyl-carrier protein] <=> 3-Oxodecanoyl-[acp] + CO2 + Acyl-carrier protein (R04960, EC 2.3.1.179, 2.3.1.85). Catalysed by fatty acid synthase, animal type: FASN; 3-oxoacyl-[acyl-carrier-protein] synthase II: OXSM.
14. 3-Oxodecanoyl-[acp] <=> (3R)-3-Hydroxydecanoyl-[acyl-carrier protein]. (3R)-3-Hydroxydecanoyl-[acyl-carrier protein] + NADP+ <=> 3-Oxodecanoyl-[acp] + NADPH (R04534, EC 2.3.1.85, 1.1.1.-). Catalysed by fatty acid synthase, animal type: FASN; carbonyl reductase 4 / 3-oxoacyl-[acyl-carrier protein] reductase beta subunit: CBR4.
15. (3R)-3-Hydroxydecanoyl-[acyl-carrier protein] <=> trans-Dec-2-enoyl-[acp]. (3R)-3-Hydroxydecanoyl-[acyl-carrier protein] <=> trans-Dec-2-enoyl-[acp] + H2O (R04535, EC 2.3.1.85, 4.2.1.-). Catalysed by fatty acid synthase, animal type: FASN; 3-hydroxyacyl-thioester dehydratase, animal type: HTD2.
16. trans-Dec-2-enoyl-[acp] <=> Decanoyl-[acp]. Decanoyl-[acp] + NADP+ <=> trans-Dec-2-enoyl-[acp] + NADPH + H+ (R04962, EC 2.3.1.85, 1.3.1.-). Catalysed by fatty acid synthase, animal type: FASN; mitochondrial enoyl-[acyl-carrier protein] reductase / trans-2-enoyl-CoA reductase: MECR.
17. Decanoyl-[acp] + Malonyl-[acyl-carrier protein] => 3-Oxododecanoyl-[acp]. Decanoyl-[acp] + Malonyl-[acyl-carrier protein] <=> 3-Oxododecanoyl-[acp] + CO2 + Acyl-carrier protein (R04963, EC 2.3.1.179, 2.3.1.85). Catalysed by fatty acid synthase, animal type: FASN; 3-oxoacyl-[acyl-carrier-protein] synthase II: OXSM.
18. 3-Oxododecanoyl-[acp] <=> (3R)-3-Hydroxydodecanoyl-[acyl-carrier protein]. (3R)-3-Hydroxydodecanoyl-[acyl-carrier protein] + NADP+ <=> 3-Oxododecanoyl-[acp] + NADPH + H+ (R04964, EC 2.3.1.85, 1.1.1.-). Catalysed by fatty acid synthase, animal type: FASN; carbonyl reductase 4 / 3-oxoacyl-[acyl-carrier protein] reductase beta subunit: CBR4.
19. (3R)-3-Hydroxydodecanoyl-[acyl-carrier protein] <=> trans-Dodec-2-enoyl-[acp]. (3R)-3-Hydroxydodecanoyl-[acyl-carrier protein] <=> trans-Dodec-2-enoyl-[acp] + H2O (R04965, EC 2.3.1.85, 4.2.1.-). Catalysed by fatty acid synthase, animal type: FASN; 3-hydroxyacyl-thioester dehydratase, animal type: HTD2.
20. trans-Dodec-2-enoyl-[acp] <=> Dodecanoyl-[acyl-carrier protein]. Dodecanoyl-[acyl-carrier protein] + NADP+ <=> trans-Dodec-2-enoyl-[acp] + NADPH + H+ (R04725, EC 2.3.1.85, 1.3.1.-). Catalysed by fatty acid synthase, animal type: FASN; mitochondrial enoyl-[acyl-carrier protein] reductase / trans-2-enoyl-CoA reductase: MECR.
21. Dodecanoyl-[acyl-carrier protein] + Malonyl-[acyl-carrier protein] => 3-Oxotetradecanoyl-[acp]. Dodecanoyl-[acyl-carrier protein] + Malonyl-[acyl-carrier protein] <=> 3-Oxotetradecanoyl-[acp] + CO2 + Acyl-carrier protein (R04726, EC 2.3.1.179, 2.3.1.85). Catalysed by fatty acid synthase, animal type: FASN; 3-oxoacyl-[acyl-carrier-protein] synthase II: OXSM.
22. 3-Oxotetradecanoyl-[acp] <=> (3R)-3-Hydroxytetradecanoyl-[acyl-carrier protein]. (3R)-3-Hydroxytetradecanoyl-[acyl-carrier protein] + NADP+ <=> 3-Oxotetradecanoyl-[acp] + NADPH + H+ (R04566, EC 2.3.1.85, 1.1.1.-). Catalysed by fatty acid synthase, animal type: FASN; carbonyl reductase 4 / 3-oxoacyl-[acyl-carrier protein] reductase beta subunit: CBR4.
23. (3R)-3-Hydroxytetradecanoyl-[acyl-carrier protein] <=> trans-Tetradec-2-enoyl-[acp]. (3R)-3-Hydroxytetradecanoyl-[acyl-carrier protein] <=> trans-Tetradec-2-enoyl-[acp] + H2O (R04568, EC 2.3.1.85, 4.2.1.-). Catalysed by fatty acid synthase, animal type: FASN; 3-hydroxyacyl-thioester dehydratase, animal type: HTD2.
24. trans-Tetradec-2-enoyl-[acp] <=> Tetradecanoyl-[acp]. Tetradecanoyl-[acp] + NADP+ <=> trans-Tetradec-2-enoyl-[acp] + NADPH + H+ (R04967, EC 2.3.1.85, 1.3.1.-). Catalysed by fatty acid synthase, animal type: FASN; mitochondrial enoyl-[acyl-carrier protein] reductase / trans-2-enoyl-CoA reductase: MECR.
25. Tetradecanoyl-[acp] + Malonyl-[acyl-carrier protein] => 3-Oxohexadecanoyl-[acp]. Tetradecanoyl-[acp] + Malonyl-[acyl-carrier protein] <=> 3-Oxohexadecanoyl-[acp] + CO2 + Acyl-carrier protein (R04968, EC 2.3.1.179, 2.3.1.85). Catalysed by fatty acid synthase, animal type: FASN; 3-oxoacyl-[acyl-carrier-protein] synthase II: OXSM.
26. 3-Oxohexadecanoyl-[acp] <=> (3R)-3-Hydroxypalmitoyl-[acyl-carrier protein]. (3R)-3-Hydroxypalmitoyl-[acyl-carrier protein] + NADP+ <=> 3-Oxohexadecanoyl-[acp] + NADPH + H+ (R04543, EC 2.3.1.85, 1.1.1.-). Catalysed by fatty acid synthase, animal type: FASN; carbonyl reductase 4 / 3-oxoacyl-[acyl-carrier protein] reductase beta subunit: CBR4.
27. (3R)-3-Hydroxypalmitoyl-[acyl-carrier protein] <=> trans-Hexadec-2-enoyl-[acp]. (3R)-3-Hydroxypalmitoyl-[acyl-carrier protein] <=> trans-Hexadec-2-enoyl-[acp] + H2O (R04544, EC 2.3.1.85, 4.2.1.-). Catalysed by fatty acid synthase, animal type: FASN; 3-hydroxyacyl-thioester dehydratase, animal type: HTD2.
28. trans-Hexadec-2-enoyl-[acp] <=> Hexadecanoyl-[acp]. Hexadecanoyl-[acp] + NADP+ <=> trans-Hexadec-2-enoyl-[acp] + NADPH + H+ (R04970, EC 2.3.1.85, 1.3.1.-). Catalysed by fatty acid synthase, animal type: FASN; mitochondrial enoyl-[acyl-carrier protein] reductase / trans-2-enoyl-CoA reductase: MECR.

Fatty acid biosynthesis, initiation (module M00082, complete in this genome)
1. Acetyl-CoA <=> Malonyl-CoA. ATP + Acetyl-CoA + HCO3- <=> ADP + Orthophosphate + Malonyl-CoA (R00742, EC 6.4.1.2). Catalysed by acetyl-CoA carboxylase / biotin carboxylase 2: ACACB (101012644); acetyl-CoA carboxylase / biotin carboxylase 1: ACACA (101015557).
2. Malonyl-CoA => Malonyl-[acyl-carrier protein]. Malonyl-CoA + Acyl-carrier protein <=> CoA + Malonyl-[acyl-carrier protein] (R01626, EC 2.3.1.39, 2.3.1.85). Catalysed by [acyl-carrier-protein] S-malonyltransferase: MCAT (101024721); fatty acid synthase, animal type: FASN.
3. From the substrate of step 1: Acetyl-CoA => Acetyl-[acyl-carrier protein]. Acetyl-CoA + Acyl-carrier protein <=> CoA + Acetyl-[acyl-carrier protein] (R01624, EC 2.3.1.85). Catalysed by fatty acid synthase, animal type: FASN.
4. Acetyl-[acyl-carrier protein] + Malonyl-[acyl-carrier protein] => Acetoacetyl-[acp]. Reaction R04355 (FASN, OXSM), as in step 1 of module M00083.

Further reactions
* Hexadecanoic acid => Palmitoyl-CoA. ATP + Hexadecanoic acid + CoA <=> AMP + Palmitoyl-CoA + Diphosphate (R01280, EC 6.2.1.3). Catalysed by long-chain-fatty-acid---CoA ligase: ACSL6 (100137537), ACSL4 (101000502), ACSL3 (101019454), ACSL1 (101025016), ACSL5 (101025657); long-chain-fatty-acid---CoA ligase: ACSBG1 (100997695), ACSBG2 (100998373).
* Acyl-[acyl-carrier protein] + Malonyl-[acyl-carrier protein] => 3-Oxoacyl-[acyl-carrier protein]. Acyl-[acyl-carrier protein] + Malonyl-[acyl-carrier protein] <=> 3-Oxoacyl-[acyl-carrier protein] + CO2 + Acyl-carrier protein (R02768, EC 2.3.1.179). Catalysed by 3-oxoacyl-[acyl-carrier-protein] synthase II: OXSM.
* 3-Oxoacyl-[acyl-carrier protein] <=> (3R)-3-Hydroxyacyl-[acyl-carrier protein]. (3R)-3-Hydroxyacyl-[acyl-carrier protein] + NADP+ <=> 3-Oxoacyl-[acyl-carrier protein] + NADPH + H+ (R02767, EC 1.1.1.-). Catalysed by carbonyl reductase 4 / 3-oxoacyl-[acyl-carrier protein] reductase beta subunit: CBR4.
* (3R)-3-Hydroxyacyl-[acyl-carrier protein] <=> trans-2,3-Dehydroacyl-[acyl-carrier protein]. (3R)-3-Hydroxyacyl-[acyl-carrier protein] <=> trans-2,3-Dehydroacyl-[acyl-carrier protein] + H2O (R10208, EC 4.2.1.-). Catalysed by 3-hydroxyacyl-thioester dehydratase, animal type: HTD2.
* trans-2,3-Dehydroacyl-[acyl-carrier protein] <=> Acyl-[acyl-carrier protein]. Acyl-[acyl-carrier protein] + NADP+ <=> trans-2,3-Dehydroacyl-[acyl-carrier protein] + NADPH + H+ (R01404, EC 1.3.1.-). Catalysed by fatty acid synthase, animal type: FASN; mitochondrial enoyl-[acyl-carrier protein] reductase / trans-2-enoyl-CoA reductase: MECR.
* Hexadecanoyl-[acp] + Malonyl-[acyl-carrier protein] => 3-Oxostearoyl-[acp]. Hexadecanoyl-[acp] + Malonyl-[acyl-carrier protein] <=> 3-Oxostearoyl-[acp] + Acyl-carrier protein + CO2 (R07762, EC 2.3.1.179). Catalysed by 3-oxoacyl-[acyl-carrier-protein] synthase II: OXSM.
* Octanoyl-[acp] => Octanoic acid. Octanoyl-[acp] + H2O <=> Acyl-carrier protein + Octanoic acid (R08157, EC 3.1.2.21). Catalysed by medium-chain acyl-[acyl-carrier-protein] hydrolase: OLAH (101003297).
* Decanoyl-[acp] => Decanoic acid. Decanoyl-[acp] + H2O <=> Acyl-carrier protein + Decanoic acid (R08158, EC 3.1.2.21). Catalysed by medium-chain acyl-[acyl-carrier-protein] hydrolase: OLAH.
* Dodecanoyl-[acyl-carrier protein] => Dodecanoic acid. Dodecanoyl-[acyl-carrier protein] + H2O <=> Acyl-carrier protein + Dodecanoic acid (R04014, EC 3.1.2.21). Catalysed by medium-chain acyl-[acyl-carrier-protein] hydrolase: OLAH.
* Tetradecanoyl-[acp] => Tetradecanoic acid. Tetradecanoyl-[acp] + H2O <=> Acyl-carrier protein + Tetradecanoic acid (R08159, EC 3.1.2.14). Catalysed by fatty acid synthase, animal type: FASN.
* Hexadecanoyl-[acp] => Hexadecanoic acid. Hexadecanoyl-[acp] + H2O <=> Acyl-carrier protein + Hexadecanoic acid (R01706, EC 2.3.1.85). Catalysed by fatty acid synthase, animal type: FASN.
* Malonyl-CoA + Acetyl-CoA => Long-chain fatty acid. Acetyl-CoA + n Malonyl-CoA + 2n NADPH + 2n H+ <=> Long-chain fatty acid + n CO2 + 2n NADP+ + (n+1) CoA + n H2O (R05188, EC 2.3.1.85). Catalysed by fatty acid synthase, animal type: FASN.
* Long-chain fatty acid => Long-chain acyl-CoA. ATP + Long-chain fatty acid + CoA <=> AMP + Diphosphate + Long-chain acyl-CoA (R00390, EC 6.2.1.3). Catalysed by long-chain-fatty-acid---CoA ligase: ACSL6, ACSL4, ACSL3, ACSL1, ACSL5; long-chain-fatty-acid---CoA ligase: ACSBG1, ACSBG2.
* Malonate => Malonyl-CoA. ATP + Malonate + CoA <=> AMP + Diphosphate + Malonyl-CoA (R12300, EC 6.2.1.76, 6.2.1.-). Catalysed by malonyl-CoA/methylmalonyl-CoA synthetase: ACSF3 (101011656).
* Long-chain acyl-[acyl-carrier protein] => Long-chain fatty acid. Long-chain acyl-[acyl-carrier protein] + H2O <=> Acyl-carrier protein + Long-chain fatty acid (R12329, EC 3.1.2.21). Catalysed by medium-chain acyl-[acyl-carrier-protein] hydrolase: OLAH.

Other genes on the map
* HSD17B8 (100999420): estradiol 17-beta-dehydrogenase 8 [K13370; EC 1.1.1.62, 1.1.1.239]

Compounds on the reference map, across all species
Acetyl-CoA; Malonyl-CoA; Palmitoyl-CoA; Acyl-[acyl-carrier protein]; Acyl-carrier protein; Hexadecanoic acid; Malonate; Long-chain fatty acid; 3-Oxoacyl-[acyl-carrier protein]; trans-2,3-Dehydroacyl-[acyl-carrier protein]; (9Z)-Octadecenoic acid; Oleoyl-[acyl-carrier protein]; Malonyl-[acyl-carrier protein]; (3R)-3-Hydroxyacyl-[acyl-carrier protein]; Octadecanoic acid; Decanoic acid; Dodecanoic acid; Long-chain acyl-CoA; Acetyl-[acyl-carrier protein]; Octadecanoyl-[acyl-carrier protein]; cis-Dec-3-enoyl-[acp]; But-2-enoyl-[acyl-carrier protein]; (3R)-3-Hydroxybutanoyl-[acyl-carrier protein]; (3R)-3-Hydroxydecanoyl-[acyl-carrier protein]; (3R)-3-Hydroxyoctanoyl-[acyl-carrier protein]; (3R)-3-Hydroxypalmitoyl-[acyl-carrier protein]; (3R)-3-Hydroxytetradecanoyl-[acyl-carrier protein]; Dodecanoyl-[acyl-carrier protein]; Acetoacetyl-[acp]; Butyryl-[acp]; 3-Oxohexanoyl-[acp]; (3R)-3-Hydroxyhexanoyl-[acyl-carrier protein]; trans-Hex-2-enoyl-[acp]; Hexanoyl-[acp]; 3-Oxooctanoyl-[acp]; trans-Oct-2-enoyl-[acp]; Octanoyl-[acp]; 3-Oxodecanoyl-[acp]; trans-Dec-2-enoyl-[acp]; Decanoyl-[acp]; 3-Oxododecanoyl-[acp]; (3R)-3-Hydroxydodecanoyl-[acyl-carrier protein]; trans-Dodec-2-enoyl-[acp]; 3-Oxotetradecanoyl-[acp]; trans-Tetradec-2-enoyl-[acp]; Tetradecanoyl-[acp]; 3-Oxohexadecanoyl-[acp]; trans-Hexadec-2-enoyl-[acp]; Hexadecanoyl-[acp]; Octanoic acid; Tetradecanoic acid; (9Z)-Hexadecenoic acid; 3-Oxostearoyl-[acp]; (3R)-3-Hydroxyoctadecanoyl-[acyl-carrier protein]; (2E)-Octadecenoyl-[acp]; Hexadecenoyl-[acyl-carrier protein]; Long-chain acyl-[acyl-carrier protein]; n-7 Unsaturated acyl-[acyl-carrier protein]

Modules complete in this genome
* beta-Oxidation, acyl-CoA synthesis (M00086)
* Fatty acid biosynthesis, initiation (M00082)
* Fatty acid biosynthesis, elongation (M00083)
* Fatty acid biosynthesis in mitochondria, animals (M00873)

Related pathways
* Citrate cycle (TCA cycle); Fatty acid elongation; Fatty acid degradation; beta-Alanine metabolism; Glycerolipid metabolism; Glycerophospholipid metabolism; Pyruvate metabolism; Lipoic acid metabolism
